# Virion - Lassa virus and SFTS virus - Nothoprocta perdicaria (Chilean tinamou)
KEGG pathway npd03273
Organism: Nothoprocta perdicaria (Chilean tinamou) (Eukaryotes > Animals > Birds > Palaeognathae)
Genes are placed on KEGG's reference pathway by orthology. The organism may not use every step.
Class: Genetic Information Processing > Information processing in viruses

Genes
* PCDH20 (112943177): protocadherin-20 [K16498]
* PCDH11X (112944470): protocadherin-11 X-linked [K16498]
* PCDH7 (112945865): protocadherin-7 isoform X1 [K16498]
* LAMP2 (112946939): lysosome-associated membrane glycoprotein 2 isoform X1 [K06528]
* DAG1 (112949142): dystroglycan [K06265]
* PCDH9 (112950682): protocadherin-9 [K16498]
* LAMP1 (112951589): lysosome-associated membrane glycoprotein 1 [K06528]
* PCDH1 (112951732): protocadherin-1 [K16498]
* TFRC (112952421): transferrin receptor protein 1 [K06503]
* 112954882: hepatic lectin-like [K06563]
* NRP2 (112955118): neuropilin-2 [K06819]
* MYH10 (112957701): myosin-10 [K10352]
* MYH9 (112958415): myosin-9 [K10352]
* MYH11 (112959853): myosin-11 isoform X1 [K10352]
